rosmarinic acid biosynthesis II in Paragemmobacter aquarius
Subsystem of Gemmobacter-aquarius (paromita98/RECONSTRUCTION-OF-GENOME-SCALE-METABOLIC-MODEL), a genome-scale metabolic model of Paragemmobacter aquarius. It holds 5 reactions and 4 genes.

1. Phenyllactate:NAD+ oxidoreductase (rxn00997_c0), EC 1.1.1.110, 1.1.1.222
   NAD + PLCT <-> H+ + NADH + Phenylpyruvate  (cytosol)

2. Phenyllactate:NADP+ oxidoreductase (rxn00998_c0), EC 1.1.1.110, 1.1.1.222
   NADP + PLCT <-> H+ + NADPH + Phenylpyruvate  (cytosol)

3. 3,4-Dihydroxy-L-phenylalanine:2-oxoglutarate aminotransferase (rxn01496_c0), EC 2.6.1.49
   2-Oxoglutarate + L-Dopa <-> L-Glutamate + 3-(3,4-Dihydroxyphenyl)pyruvate  (cytosol)
   Genes: NZ_CP028918_1_1433937_1432510 or NZ_CP028918_1_2453736_2452306 or NZ_CP028918_1_542284_540902 or NZ_CP028918_1_722600_724018

4. 4-hydroxyphenyllactate:NAD+ oxidoreductase (rxn02392_c0), EC 1.1.1.110, 1.1.1.222
   NAD + HPL <-> H+ + NADH + p-hydroxyphenylpyruvate  (cytosol)

5. 4-Hydroxyphenyllactate:NADP+ oxidoreductase (rxn02394_c0), EC 1.1.1.110, 1.1.1.222
   NADP + HPL <-> H+ + NADPH + p-hydroxyphenylpyruvate  (cytosol)

Genes: NZ_CP028918_1_1433937_1432510, NZ_CP028918_1_2453736_2452306, NZ_CP028918_1_542284_540902, NZ_CP028918_1_722600_724018